Organism: Shewanella algae. Proteins placed by automatic annotation (unreviewed entries).

Sub-pathway: D-ribose 5-phosphate from beta-D-ribopyranose
Step 2 of 2: ribokinase (EC 2.7.1.15). Genes: rbsK (NCTC10738_02638, A0A380ADB5)
  D-ribose + ATP = D-ribose 5-phosphate + ADP + H(+) [RHEA:13697]

Pathway: D-ribose degradation (carbohydrate metabolism) in Shewanella algae.
